Organism: Anoxybacillus mongoliensis. Proteins placed by automatic annotation (unreviewed entries).

Sub-pathway: AMP from ADP
Step 1 of 1: adenylate kinase (EC 2.7.4.3). Genes: adk (HNR43_002481, A0A7W8N9D1)
  AMP + ATP = 2 ADP [RHEA:12973]

Sub-pathway: AMP from adenine
Step 1 of 1: adenine phosphoribosyltransferase (EC 2.4.2.7). Genes: apt (HNR43_000606, A0A7W8JCU1)
  AMP + diphosphate = 5-phospho-alpha-D-ribose 1-diphosphate + adenine [RHEA:16609]

Pathway: AMP biosynthesis via salvage pathway (purine metabolism) in Anoxybacillus mongoliensis.
